# evm_27.TU.AmTr_v1.0_scaffold00027.46 targets

Organism: Amborella trichopoda
Source: PlantRegMap
Method: promoter scan with the factor's binding motif, no further support

Genes with the motif in their promoter (400):
evm_27.TU.AmTr_v1.0_scaffold00001.116, evm_27.TU.AmTr_v1.0_scaffold00001.17, evm_27.TU.AmTr_v1.0_scaffold00001.243, evm_27.TU.AmTr_v1.0_scaffold00001.27, evm_27.TU.AmTr_v1.0_scaffold00001.284, evm_27.TU.AmTr_v1.0_scaffold00001.300, evm_27.TU.AmTr_v1.0_scaffold00001.328, evm_27.TU.AmTr_v1.0_scaffold00001.338, evm_27.TU.AmTr_v1.0_scaffold00001.40, evm_27.TU.AmTr_v1.0_scaffold00001.424, evm_27.TU.AmTr_v1.0_scaffold00001.54, evm_27.TU.AmTr_v1.0_scaffold00001.94, evm_27.TU.AmTr_v1.0_scaffold00002.16, evm_27.TU.AmTr_v1.0_scaffold00002.301, evm_27.TU.AmTr_v1.0_scaffold00002.324, evm_27.TU.AmTr_v1.0_scaffold00002.358, evm_27.TU.AmTr_v1.0_scaffold00002.402, evm_27.TU.AmTr_v1.0_scaffold00002.487, evm_27.TU.AmTr_v1.0_scaffold00002.628, evm_27.TU.AmTr_v1.0_scaffold00002.636, evm_27.TU.AmTr_v1.0_scaffold00003.113, evm_27.TU.AmTr_v1.0_scaffold00003.166, evm_27.TU.AmTr_v1.0_scaffold00003.221, evm_27.TU.AmTr_v1.0_scaffold00003.225, evm_27.TU.AmTr_v1.0_scaffold00003.244,
evm_27.TU.AmTr_v1.0_scaffold00003.315, evm_27.TU.AmTr_v1.0_scaffold00003.319, evm_27.TU.AmTr_v1.0_scaffold00003.359, evm_27.TU.AmTr_v1.0_scaffold00003.446, evm_27.TU.AmTr_v1.0_scaffold00003.454, evm_27.TU.AmTr_v1.0_scaffold00004.151, evm_27.TU.AmTr_v1.0_scaffold00004.201, evm_27.TU.AmTr_v1.0_scaffold00004.215, evm_27.TU.AmTr_v1.0_scaffold00004.217, evm_27.TU.AmTr_v1.0_scaffold00004.253, evm_27.TU.AmTr_v1.0_scaffold00004.290, evm_27.TU.AmTr_v1.0_scaffold00005.113, evm_27.TU.AmTr_v1.0_scaffold00005.137, evm_27.TU.AmTr_v1.0_scaffold00005.21, evm_27.TU.AmTr_v1.0_scaffold00006.154, evm_27.TU.AmTr_v1.0_scaffold00006.242, evm_27.TU.AmTr_v1.0_scaffold00006.245, evm_27.TU.AmTr_v1.0_scaffold00006.251, evm_27.TU.AmTr_v1.0_scaffold00006.61, evm_27.TU.AmTr_v1.0_scaffold00006.73, evm_27.TU.AmTr_v1.0_scaffold00007.185, evm_27.TU.AmTr_v1.0_scaffold00007.247, evm_27.TU.AmTr_v1.0_scaffold00007.397, evm_27.TU.AmTr_v1.0_scaffold00007.55, evm_27.TU.AmTr_v1.0_scaffold00008.148,
evm_27.TU.AmTr_v1.0_scaffold00009.19, evm_27.TU.AmTr_v1.0_scaffold00009.358, evm_27.TU.AmTr_v1.0_scaffold00009.42, evm_27.TU.AmTr_v1.0_scaffold00009.67, evm_27.TU.AmTr_v1.0_scaffold00009.78, evm_27.TU.AmTr_v1.0_scaffold00010.107, evm_27.TU.AmTr_v1.0_scaffold00010.147, evm_27.TU.AmTr_v1.0_scaffold00010.148, evm_27.TU.AmTr_v1.0_scaffold00010.205, evm_27.TU.AmTr_v1.0_scaffold00010.265, evm_27.TU.AmTr_v1.0_scaffold00010.276, evm_27.TU.AmTr_v1.0_scaffold00010.325, evm_27.TU.AmTr_v1.0_scaffold00010.415, evm_27.TU.AmTr_v1.0_scaffold00010.486, evm_27.TU.AmTr_v1.0_scaffold00010.528, evm_27.TU.AmTr_v1.0_scaffold00010.6, evm_27.TU.AmTr_v1.0_scaffold00011.104, evm_27.TU.AmTr_v1.0_scaffold00011.167, evm_27.TU.AmTr_v1.0_scaffold00011.90, evm_27.TU.AmTr_v1.0_scaffold00012.100, evm_27.TU.AmTr_v1.0_scaffold00012.103, evm_27.TU.AmTr_v1.0_scaffold00012.117, evm_27.TU.AmTr_v1.0_scaffold00012.130, evm_27.TU.AmTr_v1.0_scaffold00012.340, evm_27.TU.AmTr_v1.0_scaffold00012.65,
evm_27.TU.AmTr_v1.0_scaffold00013.156, evm_27.TU.AmTr_v1.0_scaffold00013.58, evm_27.TU.AmTr_v1.0_scaffold00013.74, evm_27.TU.AmTr_v1.0_scaffold00014.139, evm_27.TU.AmTr_v1.0_scaffold00015.45, evm_27.TU.AmTr_v1.0_scaffold00015.90, evm_27.TU.AmTr_v1.0_scaffold00016.143, evm_27.TU.AmTr_v1.0_scaffold00016.164, evm_27.TU.AmTr_v1.0_scaffold00016.201, evm_27.TU.AmTr_v1.0_scaffold00016.268, evm_27.TU.AmTr_v1.0_scaffold00016.282, evm_27.TU.AmTr_v1.0_scaffold00016.292, evm_27.TU.AmTr_v1.0_scaffold00016.295, evm_27.TU.AmTr_v1.0_scaffold00016.368, evm_27.TU.AmTr_v1.0_scaffold00016.93, evm_27.TU.AmTr_v1.0_scaffold00017.178, evm_27.TU.AmTr_v1.0_scaffold00017.90, evm_27.TU.AmTr_v1.0_scaffold00017.97, evm_27.TU.AmTr_v1.0_scaffold00018.33, evm_27.TU.AmTr_v1.0_scaffold00019.123, evm_27.TU.AmTr_v1.0_scaffold00019.203, evm_27.TU.AmTr_v1.0_scaffold00019.21, evm_27.TU.AmTr_v1.0_scaffold00019.210, evm_27.TU.AmTr_v1.0_scaffold00019.236, evm_27.TU.AmTr_v1.0_scaffold00019.250,
evm_27.TU.AmTr_v1.0_scaffold00019.267, evm_27.TU.AmTr_v1.0_scaffold00019.278, evm_27.TU.AmTr_v1.0_scaffold00019.323, evm_27.TU.AmTr_v1.0_scaffold00019.356, evm_27.TU.AmTr_v1.0_scaffold00019.387, evm_27.TU.AmTr_v1.0_scaffold00020.130, evm_27.TU.AmTr_v1.0_scaffold00020.22, evm_27.TU.AmTr_v1.0_scaffold00020.38, evm_27.TU.AmTr_v1.0_scaffold00021.1, evm_27.TU.AmTr_v1.0_scaffold00021.150, evm_27.TU.AmTr_v1.0_scaffold00021.190, evm_27.TU.AmTr_v1.0_scaffold00021.209, evm_27.TU.AmTr_v1.0_scaffold00021.82, evm_27.TU.AmTr_v1.0_scaffold00022.189, evm_27.TU.AmTr_v1.0_scaffold00022.216, evm_27.TU.AmTr_v1.0_scaffold00022.219, evm_27.TU.AmTr_v1.0_scaffold00022.304, evm_27.TU.AmTr_v1.0_scaffold00022.315, evm_27.TU.AmTr_v1.0_scaffold00022.384, evm_27.TU.AmTr_v1.0_scaffold00023.151, evm_27.TU.AmTr_v1.0_scaffold00023.225, evm_27.TU.AmTr_v1.0_scaffold00023.3, evm_27.TU.AmTr_v1.0_scaffold00023.78, evm_27.TU.AmTr_v1.0_scaffold00024.313, evm_27.TU.AmTr_v1.0_scaffold00024.317,
evm_27.TU.AmTr_v1.0_scaffold00024.347, evm_27.TU.AmTr_v1.0_scaffold00024.76, evm_27.TU.AmTr_v1.0_scaffold00024.92, evm_27.TU.AmTr_v1.0_scaffold00025.174, evm_27.TU.AmTr_v1.0_scaffold00025.271, evm_27.TU.AmTr_v1.0_scaffold00025.348, evm_27.TU.AmTr_v1.0_scaffold00025.42, evm_27.TU.AmTr_v1.0_scaffold00026.27, evm_27.TU.AmTr_v1.0_scaffold00026.34, evm_27.TU.AmTr_v1.0_scaffold00026.98, evm_27.TU.AmTr_v1.0_scaffold00027.140, evm_27.TU.AmTr_v1.0_scaffold00027.24, evm_27.TU.AmTr_v1.0_scaffold00027.38, evm_27.TU.AmTr_v1.0_scaffold00027.88, evm_27.TU.AmTr_v1.0_scaffold00027.93, evm_27.TU.AmTr_v1.0_scaffold00028.115, evm_27.TU.AmTr_v1.0_scaffold00028.21, evm_27.TU.AmTr_v1.0_scaffold00028.44, evm_27.TU.AmTr_v1.0_scaffold00028.73, evm_27.TU.AmTr_v1.0_scaffold00029.103, evm_27.TU.AmTr_v1.0_scaffold00029.227, evm_27.TU.AmTr_v1.0_scaffold00029.288, evm_27.TU.AmTr_v1.0_scaffold00029.324, evm_27.TU.AmTr_v1.0_scaffold00029.389, evm_27.TU.AmTr_v1.0_scaffold00030.141,
evm_27.TU.AmTr_v1.0_scaffold00030.217, evm_27.TU.AmTr_v1.0_scaffold00030.223, evm_27.TU.AmTr_v1.0_scaffold00031.62, evm_27.TU.AmTr_v1.0_scaffold00032.111, evm_27.TU.AmTr_v1.0_scaffold00032.12, evm_27.TU.AmTr_v1.0_scaffold00032.142, evm_27.TU.AmTr_v1.0_scaffold00032.267, evm_27.TU.AmTr_v1.0_scaffold00032.27, evm_27.TU.AmTr_v1.0_scaffold00032.28, evm_27.TU.AmTr_v1.0_scaffold00032.7, evm_27.TU.AmTr_v1.0_scaffold00032.82, evm_27.TU.AmTr_v1.0_scaffold00033.102, evm_27.TU.AmTr_v1.0_scaffold00033.127, evm_27.TU.AmTr_v1.0_scaffold00033.206, evm_27.TU.AmTr_v1.0_scaffold00033.31, evm_27.TU.AmTr_v1.0_scaffold00034.113, evm_27.TU.AmTr_v1.0_scaffold00034.43, evm_27.TU.AmTr_v1.0_scaffold00034.53, evm_27.TU.AmTr_v1.0_scaffold00034.54, evm_27.TU.AmTr_v1.0_scaffold00036.27, evm_27.TU.AmTr_v1.0_scaffold00036.80, evm_27.TU.AmTr_v1.0_scaffold00036.81, evm_27.TU.AmTr_v1.0_scaffold00037.111, evm_27.TU.AmTr_v1.0_scaffold00038.109, evm_27.TU.AmTr_v1.0_scaffold00038.12,
evm_27.TU.AmTr_v1.0_scaffold00038.243, evm_27.TU.AmTr_v1.0_scaffold00038.50, evm_27.TU.AmTr_v1.0_scaffold00038.89, evm_27.TU.AmTr_v1.0_scaffold00039.108, evm_27.TU.AmTr_v1.0_scaffold00039.150, evm_27.TU.AmTr_v1.0_scaffold00039.185, evm_27.TU.AmTr_v1.0_scaffold00039.218, evm_27.TU.AmTr_v1.0_scaffold00039.226, evm_27.TU.AmTr_v1.0_scaffold00039.23, evm_27.TU.AmTr_v1.0_scaffold00039.51, evm_27.TU.AmTr_v1.0_scaffold00040.108, evm_27.TU.AmTr_v1.0_scaffold00040.157, evm_27.TU.AmTr_v1.0_scaffold00040.171, evm_27.TU.AmTr_v1.0_scaffold00040.285, evm_27.TU.AmTr_v1.0_scaffold00040.78, evm_27.TU.AmTr_v1.0_scaffold00040.79, evm_27.TU.AmTr_v1.0_scaffold00041.142, evm_27.TU.AmTr_v1.0_scaffold00041.201, evm_27.TU.AmTr_v1.0_scaffold00041.241, evm_27.TU.AmTr_v1.0_scaffold00041.279, evm_27.TU.AmTr_v1.0_scaffold00043.35, evm_27.TU.AmTr_v1.0_scaffold00043.50, evm_27.TU.AmTr_v1.0_scaffold00044.150, evm_27.TU.AmTr_v1.0_scaffold00044.160, evm_27.TU.AmTr_v1.0_scaffold00044.179,
evm_27.TU.AmTr_v1.0_scaffold00044.222, evm_27.TU.AmTr_v1.0_scaffold00045.145, evm_27.TU.AmTr_v1.0_scaffold00045.31, evm_27.TU.AmTr_v1.0_scaffold00046.161, evm_27.TU.AmTr_v1.0_scaffold00047.35, evm_27.TU.AmTr_v1.0_scaffold00047.87, evm_27.TU.AmTr_v1.0_scaffold00049.127, evm_27.TU.AmTr_v1.0_scaffold00049.128, evm_27.TU.AmTr_v1.0_scaffold00049.139, evm_27.TU.AmTr_v1.0_scaffold00049.141, evm_27.TU.AmTr_v1.0_scaffold00049.155, evm_27.TU.AmTr_v1.0_scaffold00049.178, evm_27.TU.AmTr_v1.0_scaffold00049.242, evm_27.TU.AmTr_v1.0_scaffold00049.26, evm_27.TU.AmTr_v1.0_scaffold00049.268, evm_27.TU.AmTr_v1.0_scaffold00050.14, evm_27.TU.AmTr_v1.0_scaffold00050.79, evm_27.TU.AmTr_v1.0_scaffold00051.102, evm_27.TU.AmTr_v1.0_scaffold00051.8, evm_27.TU.AmTr_v1.0_scaffold00052.62, evm_27.TU.AmTr_v1.0_scaffold00052.66, evm_27.TU.AmTr_v1.0_scaffold00052.93, evm_27.TU.AmTr_v1.0_scaffold00053.106, evm_27.TU.AmTr_v1.0_scaffold00053.41, evm_27.TU.AmTr_v1.0_scaffold00054.67,
evm_27.TU.AmTr_v1.0_scaffold00055.156, evm_27.TU.AmTr_v1.0_scaffold00055.8, evm_27.TU.AmTr_v1.0_scaffold00056.187, evm_27.TU.AmTr_v1.0_scaffold00057.155, evm_27.TU.AmTr_v1.0_scaffold00057.83, evm_27.TU.AmTr_v1.0_scaffold00057.86, evm_27.TU.AmTr_v1.0_scaffold00058.107, evm_27.TU.AmTr_v1.0_scaffold00058.132, evm_27.TU.AmTr_v1.0_scaffold00058.165, evm_27.TU.AmTr_v1.0_scaffold00058.29, evm_27.TU.AmTr_v1.0_scaffold00059.189, evm_27.TU.AmTr_v1.0_scaffold00059.197, evm_27.TU.AmTr_v1.0_scaffold00059.215, evm_27.TU.AmTr_v1.0_scaffold00059.24, evm_27.TU.AmTr_v1.0_scaffold00059.89, evm_27.TU.AmTr_v1.0_scaffold00060.100, evm_27.TU.AmTr_v1.0_scaffold00060.119, evm_27.TU.AmTr_v1.0_scaffold00060.140, evm_27.TU.AmTr_v1.0_scaffold00061.109, evm_27.TU.AmTr_v1.0_scaffold00061.127, evm_27.TU.AmTr_v1.0_scaffold00061.197, evm_27.TU.AmTr_v1.0_scaffold00061.202, evm_27.TU.AmTr_v1.0_scaffold00061.204, evm_27.TU.AmTr_v1.0_scaffold00062.106, evm_27.TU.AmTr_v1.0_scaffold00062.131,
evm_27.TU.AmTr_v1.0_scaffold00062.179, evm_27.TU.AmTr_v1.0_scaffold00062.3, evm_27.TU.AmTr_v1.0_scaffold00062.58, evm_27.TU.AmTr_v1.0_scaffold00063.30, evm_27.TU.AmTr_v1.0_scaffold00064.20, evm_27.TU.AmTr_v1.0_scaffold00064.26, evm_27.TU.AmTr_v1.0_scaffold00064.77, evm_27.TU.AmTr_v1.0_scaffold00064.87, evm_27.TU.AmTr_v1.0_scaffold00065.136, evm_27.TU.AmTr_v1.0_scaffold00065.137, evm_27.TU.AmTr_v1.0_scaffold00065.15, evm_27.TU.AmTr_v1.0_scaffold00065.183, evm_27.TU.AmTr_v1.0_scaffold00065.70, evm_27.TU.AmTr_v1.0_scaffold00066.177, evm_27.TU.AmTr_v1.0_scaffold00066.80, evm_27.TU.AmTr_v1.0_scaffold00066.85, evm_27.TU.AmTr_v1.0_scaffold00067.25, evm_27.TU.AmTr_v1.0_scaffold00067.67, evm_27.TU.AmTr_v1.0_scaffold00068.74, evm_27.TU.AmTr_v1.0_scaffold00068.84, evm_27.TU.AmTr_v1.0_scaffold00069.19, evm_27.TU.AmTr_v1.0_scaffold00071.110, evm_27.TU.AmTr_v1.0_scaffold00071.200, evm_27.TU.AmTr_v1.0_scaffold00071.32, evm_27.TU.AmTr_v1.0_scaffold00072.130,
evm_27.TU.AmTr_v1.0_scaffold00072.40, evm_27.TU.AmTr_v1.0_scaffold00072.73, evm_27.TU.AmTr_v1.0_scaffold00074.107, evm_27.TU.AmTr_v1.0_scaffold00074.25, evm_27.TU.AmTr_v1.0_scaffold00074.26, evm_27.TU.AmTr_v1.0_scaffold00074.29, evm_27.TU.AmTr_v1.0_scaffold00075.54, evm_27.TU.AmTr_v1.0_scaffold00075.68, evm_27.TU.AmTr_v1.0_scaffold00076.53, evm_27.TU.AmTr_v1.0_scaffold00076.54, evm_27.TU.AmTr_v1.0_scaffold00076.70, evm_27.TU.AmTr_v1.0_scaffold00076.71, evm_27.TU.AmTr_v1.0_scaffold00076.79, evm_27.TU.AmTr_v1.0_scaffold00077.111, evm_27.TU.AmTr_v1.0_scaffold00077.230, evm_27.TU.AmTr_v1.0_scaffold00077.65, evm_27.TU.AmTr_v1.0_scaffold00078.115, evm_27.TU.AmTr_v1.0_scaffold00078.142, evm_27.TU.AmTr_v1.0_scaffold00078.24, evm_27.TU.AmTr_v1.0_scaffold00078.46, evm_27.TU.AmTr_v1.0_scaffold00078.48, evm_27.TU.AmTr_v1.0_scaffold00078.62, evm_27.TU.AmTr_v1.0_scaffold00079.128, evm_27.TU.AmTr_v1.0_scaffold00079.97, evm_27.TU.AmTr_v1.0_scaffold00080.45,
evm_27.TU.AmTr_v1.0_scaffold00081.16, evm_27.TU.AmTr_v1.0_scaffold00084.11, evm_27.TU.AmTr_v1.0_scaffold00084.17, evm_27.TU.AmTr_v1.0_scaffold00086.33, evm_27.TU.AmTr_v1.0_scaffold00087.23, evm_27.TU.AmTr_v1.0_scaffold00087.34, evm_27.TU.AmTr_v1.0_scaffold00087.49, evm_27.TU.AmTr_v1.0_scaffold00087.50, evm_27.TU.AmTr_v1.0_scaffold00088.67, evm_27.TU.AmTr_v1.0_scaffold00090.96, evm_27.TU.AmTr_v1.0_scaffold00091.4, evm_27.TU.AmTr_v1.0_scaffold00092.56, evm_27.TU.AmTr_v1.0_scaffold00093.51, evm_27.TU.AmTr_v1.0_scaffold00094.18, evm_27.TU.AmTr_v1.0_scaffold00095.116, evm_27.TU.AmTr_v1.0_scaffold00095.76, evm_27.TU.AmTr_v1.0_scaffold00097.35, evm_27.TU.AmTr_v1.0_scaffold00099.141, evm_27.TU.AmTr_v1.0_scaffold00099.35, evm_27.TU.AmTr_v1.0_scaffold00101.100, evm_27.TU.AmTr_v1.0_scaffold00102.66, evm_27.TU.AmTr_v1.0_scaffold00102.67, evm_27.TU.AmTr_v1.0_scaffold00103.101, evm_27.TU.AmTr_v1.0_scaffold00103.51, evm_27.TU.AmTr_v1.0_scaffold00103.93,
evm_27.TU.AmTr_v1.0_scaffold00104.71, evm_27.TU.AmTr_v1.0_scaffold00106.7, evm_27.TU.AmTr_v1.0_scaffold00106.86, evm_27.TU.AmTr_v1.0_scaffold00108.24, evm_27.TU.AmTr_v1.0_scaffold00108.44, evm_27.TU.AmTr_v1.0_scaffold00109.106, evm_27.TU.AmTr_v1.0_scaffold00109.150, evm_27.TU.AmTr_v1.0_scaffold00109.96, evm_27.TU.AmTr_v1.0_scaffold00110.24, evm_27.TU.AmTr_v1.0_scaffold00111.113, evm_27.TU.AmTr_v1.0_scaffold00111.70, evm_27.TU.AmTr_v1.0_scaffold00113.5, evm_27.TU.AmTr_v1.0_scaffold00116.32, evm_27.TU.AmTr_v1.0_scaffold00117.36, evm_27.TU.AmTr_v1.0_scaffold00119.105, evm_27.TU.AmTr_v1.0_scaffold00119.15, evm_27.TU.AmTr_v1.0_scaffold00119.71, evm_27.TU.AmTr_v1.0_scaffold00120.37, evm_27.TU.AmTr_v1.0_scaffold00121.4, evm_27.TU.AmTr_v1.0_scaffold00121.40, evm_27.TU.AmTr_v1.0_scaffold00124.12, evm_27.TU.AmTr_v1.0_scaffold00124.15, evm_27.TU.AmTr_v1.0_scaffold00130.15, evm_27.TU.AmTr_v1.0_scaffold00130.46, evm_27.TU.AmTr_v1.0_scaffold00131.69,
evm_27.TU.AmTr_v1.0_scaffold00132.24, evm_27.TU.AmTr_v1.0_scaffold00134.15, evm_27.TU.AmTr_v1.0_scaffold00146.19, evm_27.TU.AmTr_v1.0_scaffold00146.43, evm_27.TU.AmTr_v1.0_scaffold00147.15, evm_27.TU.AmTr_v1.0_scaffold00147.35, evm_27.TU.AmTr_v1.0_scaffold00149.71, evm_27.TU.AmTr_v1.0_scaffold00152.30, evm_27.TU.AmTr_v1.0_scaffold00153.2, evm_27.TU.AmTr_v1.0_scaffold00155.27, evm_27.TU.AmTr_v1.0_scaffold00155.41, evm_27.TU.AmTr_v1.0_scaffold00155.62, evm_27.TU.AmTr_v1.0_scaffold00155.65, evm_27.TU.AmTr_v1.0_scaffold00163.15, evm_27.TU.AmTr_v1.0_scaffold00163.21, evm_27.TU.AmTr_v1.0_scaffold00165.16, evm_27.TU.AmTr_v1.0_scaffold00166.21, evm_27.TU.AmTr_v1.0_scaffold00167.10, evm_27.TU.AmTr_v1.0_scaffold00169.35, evm_27.TU.AmTr_v1.0_scaffold00171.49, evm_27.TU.AmTr_v1.0_scaffold00173.8, evm_27.TU.AmTr_v1.0_scaffold00174.35, evm_27.TU.AmTr_v1.0_scaffold00176.26, evm_27.TU.AmTr_v1.0_scaffold00178.11, evm_27.TU.AmTr_v1.0_scaffold00180.5,
evm_27.TU.AmTr_v1.0_scaffold00181.17, evm_27.TU.AmTr_v1.0_scaffold00183.24, evm_27.TU.AmTr_v1.0_scaffold00185.22, evm_27.TU.AmTr_v1.0_scaffold00186.2, evm_27.TU.AmTr_v1.0_scaffold00187.3, evm_27.TU.AmTr_v1.0_scaffold00192.5, evm_27.TU.AmTr_v1.0_scaffold00192.7, evm_27.TU.AmTr_v1.0_scaffold00199.5, evm_27.TU.AmTr_v1.0_scaffold00211.6, evm_27.TU.AmTr_v1.0_scaffold00219.1, evm_27.TU.AmTr_v1.0_scaffold00221.2, evm_27.TU.AmTr_v1.0_scaffold00235.1, evm_27.TU.AmTr_v1.0_scaffold00274.3, evm_27.TU.AmTr_v1.0_scaffold00311.3, evm_27.TU.AmTr_v1.0_scaffold00311.4, evm_27.TU.AmTr_v1.0_scaffold00340.2, evm_27.TU.AmTr_v1.0_scaffold00475.1, evm_27.TU.AmTr_v1.0_scaffold00627.1, evm_27.TU.AmTr_v1.0_scaffold00910.1, evm_27.TU.AmTr_v1.0_scaffold01015.1, evm_27.TU.AmTr_v1.0_scaffold01428.1, evm_27.TU.AmTr_v1.0_scaffold01901.2, evm_27.TU.AmTr_v1.0_scaffold02257.1, evm_27.TU.AmTr_v1.0_scaffold04017.1, evm_27.TU.AmTr_v1.0_scaffold04066.1
